Exchange with the environment in Caenorhabditis elegans
Subsystem of iCEL1273 (Mouse-GEM), a genome-scale metabolic model of Caenorhabditis elegans. It holds 240 reactions and 1 gene.

reaction | equation | compartment | EC | gene rule | PMID
EX00314: pyridoxine exchange/defecation | Pyridoxine -> | extracellular | - | NA | -
EX00250: pyridoxal exchange/defecation | Pyridoxal -> | extracellular | - | NA | -
EX00534: pyridoxamine exchange/defecation | Pyridoxamine -> | extracellular | - | NA | -
EX00853: cobalamin exchange/defecation | Cob(I)alamin -> | extracellular | - | NA | -
EX00194: adenosylcobalamin exchange/defecation | Adenosylcobalamin -> | extracellular | - | NA | -
EX02512: beta cyanoalanine exchange | Beta cyanoalanine -> | extracellular | - | NA | -
EX00257: gluconate uptake | D-Gluconate -> | extracellular | - | NA | -
EX02630: 2-hydroxyglutarate exchange | (S)-2-Hydroxyglutarate -> | extracellular | - | NA | -
EX00378: thiamine exchange | Thiamin -> | extracellular | - | NA | -
EX00255: riboflavin exchange | Riboflavin -> | extracellular | - | NA | -
EX02076: sedoheptulose exchange | sedoheptulose -> | extracellular | - | NA | -
EX00864: pantothenic acid uptake | (R)-Pantothenate -> | extracellular | - | NA | -
EX00140: N-acetylglucosamine uptake | N-Acetyl-D-glucosamine -> | extracellular | - | NA | -
EXC0055: Lipopolysaccharide (bacteria) exchange | Lipopolysaccharide (bacteria) -> | extracellular | - | NA | -
EXC0054: Peptidoglycan subunit of bacteria exchange | Peptidoglycan subunit of bacteria -> | extracellular | - | NA | -
EXC0057: Outer section of lipopolysaccharide (bacteria) exchange | Outer section of lipopolysaccharide (bacteria) -> | extracellular | - | NA | -
EXC0056: KDO(2)-lipid (A) exchange | KDO(2)-lipid (A) -> | extracellular | - | NA | -
EXC0051: Protein component of bacterial diet exchange | Protein component of bacterial diet -> | extracellular | - | NA | -
EX00097: L-Cysteine exchange | L-Cysteine -> | extracellular | - | NA | -
EXC0053: DNA component of bacterial diet exchange | DNA component of bacterial diet -> | extracellular | - | NA | -
EXC0052: RNA component of bacterial diet exchange | RNA component of bacterial diet -> | extracellular | - | NA | -
EX03197: (S)-3-Hydroxybutanoate exchange | (S)-3-Hydroxybutanoate -> | extracellular | - | NA | -
EX00099: beta-Alanine exchange | beta-Alanine -> | extracellular | - | NA | -
EXC0059: Phosphatidylglycerol (bacteria) exchange | Phosphatidylglycerol (bacteria) -> | extracellular | - | NA | -
EXC0058: Phosphatidylethanolamine (bacteria) exchange | Phosphatidylethanolamine (bacteria) -> | extracellular | - | NA | -
EX00153: Nicotinamide exchange | Nicotinamide -> | extracellular | - | NA | -
EX00152: L-Asparagine exchange | L-Asparagine -> | extracellular | - | NA | -
EX00208: Maltose exchange | Maltose -> | extracellular | - | NA | -
EX00157: Phosphatidylcholine exchange | Phosphatidylcholine -> | extracellular | - | NA | -
EX01762: Xanthosine exchange | Xanthosine -> | extracellular | - | NA | -
EX05635: 5-Hydroxyindoleacetate exchange | 5-Hydroxyindoleacetate -> | extracellular | - | NA | -
EX00159: D-Mannose exchange | D-Mannose -> | extracellular | - | NA | -
EX00158: Citrate exchange | Citrate -> | extracellular | - | NA | -
EX00695: Cholate exchange | Cholate -> | extracellular | - | NA | -
EX05332: Phenethylamine exchange | Phenethylamine -> | extracellular | - | NA | -
EX00019: S-Adenosyl-L-methionine exchange | S-Adenosyl-L-methionine -> | extracellular | - | NA | -
EX05335: Selenomethionine exchange | Selenomethionine -> | extracellular | - | NA | -
EX00012: Peptide exchange | Peptide -> | extracellular | - | NA | -
EX00288: Bicarbonate exchange | Bicarbonate -> | extracellular | - | NA | -
EX00016: Flavin adenine dinucleotide oxidized exchange | Flavin adenine dinucleotide oxidized -> | extracellular | - | NA | -
EX00388: Histamine exchange | Histamine -> | extracellular | - | NA | -
EX00014: Ammonium exchange | Ammonium -> | extracellular | - | NA | -
EX06341: 7-alpha,27-Dihydroxycholesterol exchange | 7-alpha,27-Dihydroxycholesterol -> | extracellular | - | NA | -
EX00565: trimethylamine exchange | trimethylamine -> | extracellular | - | NA | -
EX00818: D-Glucarate exchange | D-Glucarate -> | extracellular | - | NA | -
EX00350: Phosphatidylethanolamine exchange | Phosphatidylethanolamine -> | extracellular | - | NA | -
EX00954: Indole-3-acetate exchange | Indole-3-acetate -> | extracellular | - | NA | -
EXC0060: Phosphatidylserine (bacteria) exchange | Phosphatidylserine (bacteria) -> | extracellular | - | NA | -
EX00080: H+ exchange | H+ -> | extracellular | - | NA | -
EXC0063: Cardiolipin (bacteria) exchange | Cardiolipin (bacteria) -> | extracellular | - | NA | -
EXC0065: glycogen exchange | glycogen -> | extracellular | - | NA | -
EX00086: Urea exchange | Urea -> | extracellular | - | NA | -
EX00089: Sucrose exchange | Sucrose -> | extracellular | - | NA | -
EX00979: O-Acetyl-L-serine exchange | O-Acetyl-L-serine -> | extracellular | - | NA | -
EX01330: Sodium exchange | Sodium -> | extracellular | - | NA | -
EX01921: glycocholate exchange | glycocholate -> | extracellular | - | NA | -
EX00475: Cytidine exchange | Cytidine -> | extracellular | - | NA | -
EX02505: 2-Phenylacetamide exchange | 2-Phenylacetamide -> | extracellular | - | NA | -
EX00379: Xylitol exchange | Xylitol -> | extracellular | - | NA | -
EX00473: Retinol exchange | Retinol -> | extracellular | - | NA | -
EX00009: Phosphate exchange | Phosphate <-> | extracellular | - | NA | -
EX00127: Oxidized glutathione exchange | Oxidized glutathione -> | extracellular | - | NA | -
EX00124: D-Galactose exchange | D-Galactose -> | extracellular | - | NA | -
EX00122: Fumarate exchange | Fumarate -> | extracellular | - | NA | -
EX00123: L-Leucine exchange | L-Leucine -> | extracellular | - | NA | -
EX00121: D-Ribose exchange | D-Ribose -> | extracellular | - | NA | -
EX00001: H2O exchange | H2O <-> | extracellular | - | NA | -
EX00007: O2 exchange | O2 <-> | extracellular | - | NA | -
EX00575: cAMP exchange | cAMP -> | extracellular | - | NA | -
EX05684: Selenite exchange | Selenite -> | extracellular | - | NA | -
EX01083: Trehalose exchange | Trehalose -> | extracellular | - | NA | -
EX02188: Peptidyl-L-lysine exchange | Peptidyl-L-lysine -> | extracellular | - | NA | -
EX00160: Glycolate exchange | Glycolate -> | extracellular | - | NA | -
EX00329: D-Glucosamine exchange | D-Glucosamine -> | extracellular | - | NA | -
EX00750: Spermine exchange | Spermine -> | extracellular | - | NA | -
EX05828: 3-Methylimidazoleacetic acid exchange | 3-Methylimidazoleacetic acid -> | extracellular | - | NA | -
EX00191: D-Glucuronate exchange | D-Glucuronate -> | extracellular | - | NA | -
EXC0072: Soluble pool in bacterial diet exchange | Soluble pool in bacterial diet -> | extracellular | - | NA | -
EX15520: 7-alpha,25-Dihydroxycholesterol exchange | 7-alpha,25-Dihydroxycholesterol -> | extracellular | - | NA | -
EX00469: Ethanol exchange | Ethanol -> | extracellular | - | NA | -
EX00037: Glycine exchange | Glycine -> | extracellular | - | NA | -
EX00031: D-Glucose exchange | D-Glucose -> | extracellular | - | NA | -
EX00032: Protoheme exchange | Protoheme -> | extracellular | - | NA | -
EX00033: Acetate exchange | Acetate -> | extracellular | - | NA | -
EX01328: hydroxide ion exchange | hydroxide ion -> | extracellular | - | NA | -
EX17337: cholestenoate exchange | 7alpha-Hydroxy-3-oxo-4-cholestenoate -> | extracellular | - | NA | -
EX05519: L-Allo-threonine exchange | L-Allo-threonine -> | extracellular | - | NA | -
EX00135: L-Histidine exchange | L-Histidine -> | extracellular | - | NA | -
EX00134: Putrescine exchange | Putrescine -> | extracellular | - | NA | -
EX00137: myo-Inositol exchange | myo-Inositol -> | extracellular | - | NA | -
EX01205: D-3-Amino-isobutanoate exchange | D-3-Amino-isobutanoate -> | extracellular | - | NA | -
EX00133: D-Alanine exchange | D-Alanine -> | extracellular | - | NA | -
EX00132: Methanol exchange | Methanol -> | extracellular | - | NA | -
EX05697: Selenate exchange | Selenate -> | extracellular | - | NA | -
EX00266: Glycolaldehyde exchange | Glycolaldehyde -> | extracellular | - | NA | -
EX11499: L-sulfolactate exchange | L-sulfolactate -> | extracellular | - | NA | -
EX00780: Serotonin exchange | Serotonin -> | extracellular | - | NA | -
EX00262: Hypoxanthine exchange | Hypoxanthine -> | extracellular | - | NA | -
EX00704: Superoxide anion exchange | Superoxide anion -> | extracellular | - | NA | -
EX06124: Sphingosine 1-phosphate exchange | Sphingosine 1-phosphate -> | extracellular | - | NA | -
EX00546: Methylglyoxal exchange | Methylglyoxal -> | extracellular | - | NA | -
EX00547: Norepinephrine exchange | Norepinephrine -> | extracellular | - | NA | -
EX01419: Cys-Gly exchange | Cys-Gly -> | extracellular | - | NA | -
EX00387: Guanosine exchange | Guanosine -> | extracellular | - | NA | -
EX00708: Iodide exchange | Iodide -> | extracellular | - | NA | -
EX00385: Xanthine exchange | Xanthine -> | extracellular | - | NA | -
EX05576: 3,4-Dihydroxyphenylethyleneglycol exchange | 3,4-Dihydroxyphenylethyleneglycol -> | extracellular | - | NA | -
EX03758: Dopamine exchange | Dopamine -> | extracellular | - | NA | -
EX03284: L-3-Amino-isobutanoate exchange | L-3-Amino-isobutanoate -> | extracellular | - | NA | -
EX00188: L-Threonine exchange | L-Threonine -> | extracellular | - | NA | -
EX00022: Pyruvate exchange | Pyruvate -> | extracellular | - | NA | -
EX00027: Hydrogen peroxide exchange | Hydrogen peroxide -> | extracellular | - | NA | -
EX00026: 2-Oxoglutarate exchange | 2-Oxoglutarate -> | extracellular | - | NA | -
EX00025: L-Glutamate exchange | L-Glutamate -> | extracellular | - | NA | -
EX00318: L-Carnitine exchange | L-Carnitine -> | extracellular | - | NA | -
EX00183: L-Valine exchange | L-Valine -> | extracellular | - | NA | -
EX00185: Cellobiose exchange | Cellobiose -> | extracellular | - | NA | -
EX00186: L-Lactate exchange | L-Lactate -> | extracellular | - | NA | -
EX00187: Cholesterol exchange | Cholesterol -> | extracellular | - | NA | -
EX00259: L-Arabinose exchange | L-Arabinose -> | extracellular | - | NA | -
EX00106: Uracil exchange | Uracil -> | extracellular | - | NA | -
EX05688: Selenocysteine exchange | Selenocysteine -> | extracellular | - | NA | -
EX06232: Molybdate exchange | Molybdate -> | extracellular | - | NA | -
EX00253: Nicotinate exchange | Nicotinate -> | extracellular | - | NA | -
EX00256: D-Lactate exchange | D-Lactate -> | extracellular | - | NA | -
EX00559: Deoxyadenosine exchange | Deoxyadenosine -> | extracellular | - | NA | -
EX03917: 5alpha-Dihydrotestosterone exchange | 5alpha-Dihydrotestosterone -> | extracellular | - | NA | -
EX00315: Spermidine exchange | Spermidine -> | extracellular | - | NA | -
EX01996: Acetylcholine exchange | Acetylcholine -> | extracellular | - | NA | -
EX00719: Glycine betaine exchange | Glycine betaine -> | extracellular | - | NA | -
EX05127: N-Methylhistamine exchange | N-Methylhistamine -> | extracellular | - | NA | -
EXC0152: Random peptide (special aminoacid carrier) exchange | Random peptide (special aminoacid carrier) -> | extracellular | - | NA | -
EX00011: CO2 exchange | CO2 -> | extracellular | - | NA | -
EX03640: sphingosylphosphorylcholine  exchange | sphingosylphosphorylcholine -> | extracellular | - | NA | -
EX02737: Phosphatidylserine exchange | Phosphatidylserine -> | extracellular | - | NA | -
EXC0013: Ubiquinone-8 exchange | Ubiquinone-8 -> | extracellular | - | NA | -
EX01132: N-Acetyl-D-galactosamine exchange | N-Acetyl-D-galactosamine -> | extracellular | - | NA | -
EX00245: Taurine exchange | Taurine -> | extracellular | - | NA | -
EX00243: Lactose exchange | Lactose -> | extracellular | - | NA | -
EX06424: tetradecanoate (n-C14:0) exchange | tetradecanoate (n-C14:0) -> | extracellular | - | NA | -
EX00181: D-Xylose exchange | D-Xylose -> | extracellular | - | NA | -
EX00059: Sulfate exchange | Sulfate -> | extracellular | - | NA | -
EX00320: Thiosulfate exchange | Thiosulfate -> | extracellular | - | NA | -
EX00249: Hexadecanoate (n-C16:0) exchange | Hexadecanoate (n-C16:0) -> | extracellular | - | NA | -
EX00643: 5-Hydroxy-L-tryptophan exchange | 5-Hydroxy-L-tryptophan -> | extracellular | - | NA | -
EX00642: 4-Hydroxyphenylacetate exchange | 4-Hydroxyphenylacetate -> | extracellular | - | NA | -
EX00054: Adenosine 3',5'-bisphosphate exchange | Adenosine 3',5'-bisphosphate -> | extracellular | - | NA | -
EX00116: Glycerol exchange | Glycerol -> | extracellular | - | NA | -
EX00407: L-Isoleucine exchange | L-Isoleucine -> | extracellular | - | NA | -
EX00114: Choline exchange | Choline -> | extracellular | - | NA | -
EX00058: Formate exchange | Formate -> | extracellular | - | NA | -
EX00402: D-Aspartate exchange | D-Aspartate -> | extracellular | - | NA | -
EX00777: Retinoate exchange | Retinoate -> | extracellular | - | NA | -
EX00486: Bilirubin exchange | Bilirubin -> | extracellular | - | NA | -
EX01530: octadecanoate (n-C18:0) exchange | octadecanoate (n-C18:0) -> | extracellular | - | NA | -
EX00523: Androsterone exchange | Androsterone -> | extracellular | - | NA | -
EX00526: Deoxyuridine exchange | Deoxyuridine -> | extracellular | - | NA | -
EX05122: taurocholic acid exchange | taurocholic acid -> | extracellular | - | NA | -
EX00101: 5,6,7,8-Tetrahydrofolate exchange | 5,6,7,8-Tetrahydrofolate -> | extracellular | - | NA | -
EX05852: 2-Hydroxyphenylacetate exchange | 2-Hydroxyphenylacetate -> | extracellular | - | NA | -
EXC0142: phospholipid component of E. coli diet exchange | phospholipid component of E. coli diet -> | extracellular | - | NA | -
EXC0141: 3-mercaptolactate-cysteine disulfide exchange | 3-mercaptolactate-cysteine disulfide -> | extracellular | - | NA | -
EX01120: Sphinganine 1-phosphate exchange | Sphinganine 1-phosphate -> | extracellular | - | NA | -
EX02918: 1-Methylnicotinamide exchange | 1-Methylnicotinamide -> | extracellular | - | NA | -
EX00238: potassium exchange | potassium -> | extracellular | - | NA | -
EXC0135: Vaccenic acid exchange | Vaccenic acid -> | extracellular | - | NA | -
EX11135: androsterone glucuronide exchange | androsterone glucuronide -> | extracellular | - | NA | -
EX00334: 4-Aminobutanoate exchange | 4-Aminobutanoate -> | extracellular | - | NA | -
EX00047: L-Lysine exchange | L-Lysine -> | extracellular | - | NA | -
EX00041: L-Alanine exchange | L-Alanine -> | extracellular | - | NA | -
EX00042: Succinate exchange | Succinate -> | extracellular | - | NA | -
EX05402: Melibiose exchange | Melibiose -> | extracellular | - | NA | -
EX00163: Propionate (n-C3:0) exchange | Propionate (n-C3:0) -> | extracellular | - | NA | -
EX04227: Octopamine exchange | Octopamine -> | extracellular | - | NA | -
EX14818: Fe2+ exchange | Fe2+ -> | extracellular | - | NA | -
EX00049: L-Aspartate exchange | L-Aspartate -> | extracellular | - | NA | -
EX00164: Acetoacetate exchange | Acetoacetate -> | extracellular | - | NA | -
EX00437: N2-Acetyl-L-ornithine exchange | N2-Acetyl-L-ornithine -> | extracellular | - | NA | -
EX00301: ADPribose exchange | ADPribose -> | extracellular | - | NA | -
EX00794: D-Sorbitol exchange | D-Sorbitol -> | extracellular | - | NA | -
EX11061: retinoyl glucuronide exchange | retinoyl glucuronide -> | extracellular | - | NA | -
EX00532: L-Arabinitol exchange | L-Arabinitol -> | extracellular | - | NA | -
EX00535: Testosterone exchange | Testosterone -> | extracellular | - | NA | -
EX01326: Hydrogen cyanide exchange | Hydrogen cyanide -> | extracellular | - | NA | -
EX00064: L-Glutamine exchange | L-Glutamine -> | extracellular | - | NA | -
EX05512: Deoxyinosine exchange | Deoxyinosine -> | extracellular | - | NA | -
EX00095: D-Fructose exchange | D-Fructose -> | extracellular | - | NA | -
EX00330: Deoxyguanosine exchange | Deoxyguanosine -> | extracellular | - | NA | -
EX00062: L-Arginine exchange | L-Arginine -> | extracellular | - | NA | -
EX00082: L-Tyrosine exchange | L-Tyrosine -> | extracellular | - | NA | -
EX05787: Bilirubin beta-diglucuronide exchange | Bilirubin beta-diglucuronide -> | extracellular | - | NA | -
EX00881: Deoxycytidine exchange | Deoxycytidine -> | extracellular | - | NA | -
EX01755: Thiocyanate exchange | Thiocyanate -> | extracellular | - | NA | -
EX00584: Prostaglandin E2 exchange | Prostaglandin E2 -> | extracellular | - | NA | -
EX01801: Deoxyribose exchange | Deoxyribose -> | extracellular | - | NA | -
EX01697: Galactitol exchange | Galactitol -> | extracellular | - | NA | -
EX02415: Histone-L-Lysine exchange | Histone-L-Lysine -> | extracellular | - | NA | -
EX00084: Acetaldehyde exchange | Acetaldehyde -> | extracellular | - | NA | -
EX00504: Folate exchange | Folate -> | extracellular | - | NA | -
EX00178: Thymine exchange | Thymine -> | extracellular | - | NA | -
EX02470: Xanthurenic acid exchange | Xanthurenic acid -> | extracellular | - | NA | -
EX00073: L-Methionine exchange | L-Methionine -> | extracellular | - | NA | -
EX00077: Ornithine exchange | Ornithine -> | extracellular | - | NA | -
EX00078: L-Tryptophan exchange | L-Tryptophan -> | extracellular | - | NA | -
EX00079: L-Phenylalanine exchange | L-Phenylalanine -> | extracellular | - | NA | -
EX01595: linoleic acid (all cis C18:2) n-6 exchange | linoleic acid (all cis C18:2) n-6 -> | extracellular | - | NA | -
EX00440: 5-Methyltetrahydrofolate exchange | 5-Methyltetrahydrofolate -> | extracellular | - | NA | -
EX02094: beta-Carotene exchange | beta-Carotene -> | extracellular | - | NA | -
EX02763: enol-Phenylpyruvate exchange | enol-Phenylpyruvate -> | extracellular | - | NA | -
EX00583: Propylene glycol exchange | Propylene glycol -> | extracellular | - | NA | -
EX01613: Stachyose exchange | Stachyose -> | extracellular | - | NA | -
EX00242: Guanine exchange | Guanine -> | extracellular | - | NA | -
EX03272: globoside  exchange | globoside -> | extracellular | - | NA | -
EX00072: L-Ascorbate exchange | L-Ascorbate -> | extracellular | - | NA | -
EX00147: Adenine exchange | Adenine -> | extracellular | - | NA | -
EX00219: arachidonic acid exchange | arachidonic acid -> | extracellular | - | NA | -
EX05422: Dehydroascorbate exchange | Dehydroascorbate -> | extracellular | - | NA | -
EX00455: NMN exchange | NMN -> | extracellular | - | NA | -
EX00214: Thymidine exchange | Thymidine -> | extracellular | - | NA | -
EX00459: dTTP exchange | dTTP -> | extracellular | - | NA | -
EX00148: L-Proline exchange | L-Proline -> | extracellular | - | NA | -
EX00149: L-Malate exchange | L-Malate -> | extracellular | - | NA | -
EX00212: Adenosine exchange | Adenosine -> | extracellular | - | NA | -
EX00294: Inosine exchange | Inosine -> | extracellular | - | NA | -
EX05984: 2-Hydroxybutyrate exchange | 2-Hydroxybutyrate -> | extracellular | - | NA | -
EX00068: Thiamine diphosphate exchange | Thiamine diphosphate -> | extracellular | - | NA | -
EX00355: 3,4-Dihydroxy-L-phenylalanine exchange | 3,4-Dihydroxy-L-phenylalanine -> | extracellular | - | NA | -
EX00940: alpha-Ketoglutaramate exchange | alpha-Ketoglutaramate -> | extracellular | - | NA | -
EX00065: L-Serine exchange | L-Serine -> | extracellular | - | NA | -
EX00366: Urate exchange | Urate -> | extracellular | - | NA | -
EX00299: Uridine exchange | Uridine -> | extracellular | - | NA | -
EX00696: Prostaglandin D2 exchange | Prostaglandin D2 -> | extracellular | - | NA | -
EX00352: D-Glucosamine 6-phosphate exchange | D-Glucosamine 6-phosphate -> | extracellular | - | NA | -
EX02960: Ceramide 1-phosphate exchange | Ceramide 1-phosphate -> | extracellular | - | NA | -
EX18126: 1-Acyl-sn-glycero-3-phosphoglycerol exchange | 1-Acyl-sn-glycero-3-phosphoglycerol -> | extracellular | - | NA | -
EX18125: 1-Acyl-sn-glycero-3-phosphoserine exchange | 1-Acyl-sn-glycero-3-phosphoserine -> | extracellular | - | NA | -
EX03479: 5-Formyltetrahydrofolate exchange | 5-Formyltetrahydrofolate -> | extracellular | - | NA | -
EX00061: FMN exchange | FMN -> | extracellular | - | NA | -
EX00698: Chloride exchange | Chloride -> | extracellular | - | NA | -
EX00942: 3',5'-Cyclic GMP exchange | 3',5'-Cyclic GMP -> | extracellular | - | NA | -